AGORA2 Lachnospiraceae nov ERR2221389: Starch and sucrose metabolism
Organism: Lachnospiraceae nov ERR2221389
22 reactions and 38 genes.
Reactions are grouped by the subsystem they have in other AGORA2 strains.

1. 1,4-beta-D-Glucan glucohydrolase, EC 3.2.1.21
   cellobiose + H2O → 2 D-glucose  (cytoplasm)
   Genes: ERR2221389.contigs.RAST.CDS.3790 or ERR2221389.contigs.RAST.CDS.1572 or ERR2221389.contigs.RAST.CDS.725 or ERR2221389.contigs.RAST.CDS.1882 or ERR2221389.contigs.RAST.CDS.3341 or ERR2221389.contigs.RAST.CDS.4649 or ERR2221389.contigs.RAST.CDS.4856 or ERR2221389.contigs.RAST.CDS.3342 or ERR2221389.contigs.RAST.CDS.427 or ERR2221389.contigs.RAST.CDS.5864 or ERR2221389.contigs.RAST.CDS.1432 or ERR2221389.contigs.RAST.CDS.1232 or ERR2221389.contigs.RAST.CDS.4648 or ERR2221389.contigs.RAST.CDS.410 or ERR2221389.contigs.RAST.CDS.1463 or ERR2221389.contigs.RAST.CDS.5371 or ERR2221389.contigs.RAST.CDS.1230 or ERR2221389.contigs.RAST.CDS.1515 or ERR2221389.contigs.RAST.CDS.5091 or ERR2221389.contigs.RAST.CDS.5142 or ERR2221389.contigs.RAST.CDS.1174 or ERR2221389.contigs.RAST.CDS.1597 or ERR2221389.contigs.RAST.CDS.894 or ERR2221389.contigs.RAST.CDS.2988 or ERR2221389.contigs.RAST.CDS.1217

2. beta-glucosidase (methyl-alpha-D-glucoside), EC 3.2.1.21
   H2O + alpha-Methyl-D-glucoside ⇌ D-glucose + methanol  (cytoplasm)
   Genes: ERR2221389.contigs.RAST.CDS.1572 or ERR2221389.contigs.RAST.CDS.3790 or ERR2221389.contigs.RAST.CDS.725 or ERR2221389.contigs.RAST.CDS.1882 or ERR2221389.contigs.RAST.CDS.3341 or ERR2221389.contigs.RAST.CDS.4649 or ERR2221389.contigs.RAST.CDS.4856 or ERR2221389.contigs.RAST.CDS.3342 or ERR2221389.contigs.RAST.CDS.427 or ERR2221389.contigs.RAST.CDS.5864 or ERR2221389.contigs.RAST.CDS.1432 or ERR2221389.contigs.RAST.CDS.1232 or ERR2221389.contigs.RAST.CDS.4648 or ERR2221389.contigs.RAST.CDS.410 or ERR2221389.contigs.RAST.CDS.1463 or ERR2221389.contigs.RAST.CDS.5371 or ERR2221389.contigs.RAST.CDS.1230 or ERR2221389.contigs.RAST.CDS.1515 or ERR2221389.contigs.RAST.CDS.5091 or ERR2221389.contigs.RAST.CDS.5142 or ERR2221389.contigs.RAST.CDS.1174 or ERR2221389.contigs.RAST.CDS.1597 or ERR2221389.contigs.RAST.CDS.894 or ERR2221389.contigs.RAST.CDS.2988 or ERR2221389.contigs.RAST.CDS.1217

3. beta-glucosidase, EC 3.2.1.21
   H2O + beta-Methylglucoside ⇌ D-glucose + methanol  (cytoplasm)
   Genes: ERR2221389.contigs.RAST.CDS.4649 or ERR2221389.contigs.RAST.CDS.4856 or ERR2221389.contigs.RAST.CDS.1882 or ERR2221389.contigs.RAST.CDS.725 or ERR2221389.contigs.RAST.CDS.3341 or ERR2221389.contigs.RAST.CDS.1572 or ERR2221389.contigs.RAST.CDS.3790 or ERR2221389.contigs.RAST.CDS.1463 or ERR2221389.contigs.RAST.CDS.410 or ERR2221389.contigs.RAST.CDS.4648 or ERR2221389.contigs.RAST.CDS.5864 or ERR2221389.contigs.RAST.CDS.1432 or ERR2221389.contigs.RAST.CDS.1232 or ERR2221389.contigs.RAST.CDS.3342 or ERR2221389.contigs.RAST.CDS.427 or ERR2221389.contigs.RAST.CDS.5091 or ERR2221389.contigs.RAST.CDS.5142 or ERR2221389.contigs.RAST.CDS.1230 or ERR2221389.contigs.RAST.CDS.1515 or ERR2221389.contigs.RAST.CDS.5371 or ERR2221389.contigs.RAST.CDS.894 or ERR2221389.contigs.RAST.CDS.1217 or ERR2221389.contigs.RAST.CDS.2988 or ERR2221389.contigs.RAST.CDS.1597 or ERR2221389.contigs.RAST.CDS.1174

4. Maltose phosphorylase, EC 2.4.1.8
   Maltose + phosphate ⇌ beta D-Glucose 1-phosphate + D-glucose  (cytoplasm)
   Genes: (ERR2221389.contigs.RAST.CDS.3227 or ERR2221389.contigs.RAST.CDS.88) and (ERR2221389.contigs.RAST.CDS.88 or ERR2221389.contigs.RAST.CDS.3227)

5. alpha,alpha-Trehalose:orthophosphate beta-D-glucosyltransferase, EC 2.4.1.64
   phosphate + Trehalose ⇌ beta D-Glucose 1-phosphate + D-glucose  (cytoplasm)
   Genes: (ERR2221389.contigs.RAST.CDS.3227 or ERR2221389.contigs.RAST.CDS.88) and (ERR2221389.contigs.RAST.CDS.3227 or ERR2221389.contigs.RAST.CDS.88)

6. Maltodextrin glucosidase (dextrin), EC 3.2.1.20
   Dextrin + 5 H2O → 6 D-glucose  (cytoplasm)
   Genes: ERR2221389.contigs.RAST.CDS.3747

7. beta-fructofuranosidase, EC 3.2.1.26
   H2O + Sucrose 6-phosphate → D-Fructose + D-Glucose 6-phosphate  (cytoplasm)
   Genes: ERR2221389.contigs.RAST.CDS.5771

8. glycogen synthase (ADPGlc), EC 2.4.1.21
   ADP alpha-D-glucoside(2-) → ADP + Glycogen + H+  (cytoplasm)
   Genes: ERR2221389.contigs.RAST.CDS.2851

9. glycogen phosphorylase
   Glycogen + phosphate → D-Glucose 1-phosphate  (cytoplasm)
   Genes: ERR2221389.contigs.RAST.CDS.742 or ERR2221389.contigs.RAST.CDS.3613

10. Isomaltose 6-alpha-D-glucanohydrolase, EC 3.2.1.10
   H2O + Isomaltose, Brachiose → 2 D-glucose  (cytoplasm)
   Genes: ERR2221389.contigs.RAST.CDS.3747

11. maltose-6-phosphate hydrolase, EC 3.2.1.122
   H2O + Maltose 6-phosphate → D-Glucose 6-phosphate + D-glucose  (cytoplasm)
   Genes: ERR2221389.contigs.RAST.CDS.4208

12. Amylomaltase (maltotriose), EC 2.4.1.25
   Maltose + maltotriose → D-glucose + Maltotetraose  (cytoplasm)
   Genes: ERR2221389.contigs.RAST.CDS.3770 or ERR2221389.contigs.RAST.CDS.5576

13. Amylomaltase (maltotetraose), EC 2.4.1.25
   Maltose + Maltotetraose → D-glucose + maltopentaose  (cytoplasm)
   Genes: ERR2221389.contigs.RAST.CDS.3770 or ERR2221389.contigs.RAST.CDS.5576

14. Amylomaltase (maltopentaose), EC 2.4.1.25
   Maltose + maltopentaose → D-glucose + Maltohexaose  (cytoplasm)
   Genes: ERR2221389.contigs.RAST.CDS.3770 or ERR2221389.contigs.RAST.CDS.5576

15. Amylomaltase (maltohexaose), EC 2.4.1.25
   Maltose + Maltohexaose → D-glucose + maltoheptaose  (cytoplasm)
   Genes: ERR2221389.contigs.RAST.CDS.5576 or ERR2221389.contigs.RAST.CDS.3770

16. Maltodextrin glucosidase (maltoheptaose), EC 3.2.1.1
   H2O + maltoheptaose → D-glucose + Maltohexaose  (cytoplasm)
   Genes: ERR2221389.contigs.RAST.CDS.3747

17. Maltodextrin glucosidase (maltohexaose), EC 3.2.1.1
   H2O + Maltohexaose → D-glucose + maltopentaose  (cytoplasm)
   Genes: ERR2221389.contigs.RAST.CDS.3747

18. Maltodextrin glucosidase (maltopentaose), EC 3.2.1.1
   H2O + maltopentaose → D-glucose + Maltotetraose  (cytoplasm)
   Genes: ERR2221389.contigs.RAST.CDS.3747

19. Maltodextrin glucosidase (maltotetraose), EC 3.2.1.1
   H2O + Maltotetraose → D-glucose + maltotriose  (cytoplasm)
   Genes: ERR2221389.contigs.RAST.CDS.3747

20. Maltodextrin Glucosidase (Maltotriose), EC 3.2.1.20
   H2O + maltotriose → D-glucose + Maltose  (cytoplasm)
   Genes: ERR2221389.contigs.RAST.CDS.3747

21. Alpha-Glucosidase, EC 3.2.1.20
   H2O + Maltose → 2 D-glucose  (cytoplasm)
   Genes: ERR2221389.contigs.RAST.CDS.3747

22. maltose O-acetyltransferase, EC 2.3.1.79
   Acetyl-CoA + Maltose ⇌ Acetyl-maltose + CoA  (cytoplasm)
   Genes: ERR2221389.contigs.RAST.CDS.2965 or ERR2221389.contigs.RAST.CDS.1761 or ERR2221389.contigs.RAST.CDS.1892

Genes: ERR2221389.contigs.RAST.CDS.3770, ERR2221389.contigs.RAST.CDS.5576, ERR2221389.contigs.RAST.CDS.3790, ERR2221389.contigs.RAST.CDS.1572, ERR2221389.contigs.RAST.CDS.725, ERR2221389.contigs.RAST.CDS.1882, ERR2221389.contigs.RAST.CDS.3341, ERR2221389.contigs.RAST.CDS.4649, ERR2221389.contigs.RAST.CDS.4856, ERR2221389.contigs.RAST.CDS.3342, ERR2221389.contigs.RAST.CDS.427, ERR2221389.contigs.RAST.CDS.5864, ERR2221389.contigs.RAST.CDS.1432, ERR2221389.contigs.RAST.CDS.1232, ERR2221389.contigs.RAST.CDS.4648, ERR2221389.contigs.RAST.CDS.410, ERR2221389.contigs.RAST.CDS.1463, ERR2221389.contigs.RAST.CDS.5371, ERR2221389.contigs.RAST.CDS.1230, ERR2221389.contigs.RAST.CDS.1515, ERR2221389.contigs.RAST.CDS.5091, ERR2221389.contigs.RAST.CDS.5142, ERR2221389.contigs.RAST.CDS.1174, ERR2221389.contigs.RAST.CDS.1597, ERR2221389.contigs.RAST.CDS.894, ERR2221389.contigs.RAST.CDS.2988, ERR2221389.contigs.RAST.CDS.1217, ERR2221389.contigs.RAST.CDS.3747, ERR2221389.contigs.RAST.CDS.5771, ERR2221389.contigs.RAST.CDS.742, ERR2221389.contigs.RAST.CDS.3613, ERR2221389.contigs.RAST.CDS.2851, ERR2221389.contigs.RAST.CDS.4208, ERR2221389.contigs.RAST.CDS.2965, ERR2221389.contigs.RAST.CDS.1761, ERR2221389.contigs.RAST.CDS.1892, ERR2221389.contigs.RAST.CDS.3227, ERR2221389.contigs.RAST.CDS.88